EIF5A hypusination in Trichoderma gamsii

Class: Protein modification. Proteins placed by automatic annotation (unreviewed entries).

Member: deoxyhypusine monooxygenase (EC 1.14.99.29). Genes: LIA1 (TGAM01_v208752, A0A2P4ZDY2)
  [eIF5A protein]-deoxyhypusine + AH2 + O2 = [eIF5A protein]-hypusine + A + H2O [RHEA:14101]
